Exchange and demand reactions in Cloacibacillus porcorum CL 84
Subsystem of EMBL GEMs Cloacibacillus porcorum CL 84, a genome-scale metabolic model of Cloacibacillus porcorum CL 84. It holds 115 reactions.

Boundary reactions, extracellular space, both ways: D-Glucose; H2O; H+; 2-Phosphoglycolate; L-Leucine; 3'-cmp; L-alanine-D-glutamate-meso-2,6-diaminoheptanedioate; 4-Hydroxybenzaldehyde; L-Alanine; Chloride; 5-Dehydro-D-gluconate; L Arabinitol; 4-Aminobutanoate; Acetaldehyde; Choline; Phosphate; Ammonium; Adenine; L-Malate; D-Alanyl-D-alanine; L-Cysteine; D-Alanine; Glycine; L-Threonine; L-Arginine; Allantoin; Cys-Gly; Maltose; N-Acetyl-D-glucosamine(anhydrous)N-Acetylmuramic acid; Fe3+; L-Lysine; Ornithine; L-Aspartate; Potassium; L-Proline; Butyrate (n-C4:0); Benzaldehyde; Benzoate; Calcium; 1,5-Diaminopentane; Chorismate; Magnesium; Mn2+; Co2+; Zinc; Succinate; Formate; Cold adapted KDO(2)-lipid (A); CO2; Carbon monoxide; Cytosine; Cu2+; O2; L-Glutamate; Diacetyl; Decanoate (n-C10:0); 2-Dehydro-3-deoxy-D-gluconate; Deoxyribose; D-Serine; Phosphoethanolamine KDO(2)-lipid (A); D-Galacturonate; Ethanolamine; Fe2+; Enterochelin; Fumarate; D-Galactarate; Galactitol; D-Gluconate; D-Glucarate; D-Glucuronate; Glycine betaine; 4-Amino-4-deoxy-L-arabinose modified core oligosaccharide lipid A (G. metallireducens, variant 2); Hydrogen sulfide; Protoheme; L-Histidine; 4-Hydroxyphenylacetate; Hypoxanthine; Hexanoate (n-C6:0); Indole 3 acetaldehyde; L-Idonate; L-Isoleucine; KDO(2)-lipid IV(A); L-Lactate; D-Mannose 1-phosphate; L-Methionine; Molybdate; Undecaprenyl diphosphate; Methanesulfonate; Nitrous oxide; Nitrite; Nitrate; Nitric oxide; Undecaprenyl diphosphate galactose-rhamnose-mannose-abequose-acetyl; Octanoate (n-C8:0); Phenylacetic acid; (R)-Pantothenate; Propionate (n-C3:0); Putrescine; Quinate; Sulfate; Urate; L-Valine; Spermidine; Urea; Salmochelin-S4-Fe-III; Salmochelin-S4; Sulfur; Thymine; Undecaprenyl phosphate; Uracil; Xanthine; D-Xylose.

Boundary reactions, cytosol, leaves the system: 4-Hydroxy-benzyl alcohol; 5'-deoxyribose; Bis-molybdopterin guanine dinucleotide.